External stimuli response > salinity > gibberellin-abscisic acid signalling pathways crosstalk
Lotus japonicus, MapMan bin assignment (PLAZA 5.0)

Identifier: 26.6.2
Parent bin: External stimuli response > salinity
Child terms with annotated genes: External stimuli response > salinity > gibberellin-abscisic acid signalling pathways crosstalk > transcription factor (DELLA) (3); External stimuli response > salinity > gibberellin-abscisic acid signalling pathways crosstalk > ubiquitin protein ligase (XERICO) (2)

External stimuli response > salinity > gibberellin-abscisic acid signalling pathways crosstalk > transcription factor (DELLA) (3):
Lj6g0011980, Lj4g0007832, Lj1g0026485

External stimuli response > salinity > gibberellin-abscisic acid signalling pathways crosstalk > ubiquitin protein ligase (XERICO) (2):
Lj6g0020699, LjContig00155g0015511
